A KEGG organism pathway
Organism: Staphylococcus hominis (Prokaryotes > Bacteria > Bacilli > Staphylococcus)
Projected from a reference pathway through KEGG orthologs, so not all of it need apply to this organism.

## Reaction sequence 1 (genes listed for only part of it)
1. GTP => Formamidopyrimidine nucleoside triphosphate. GTP + H2O <=> Formamidopyrimidine nucleoside triphosphate (R00428, EC 3.5.4.16). Catalysed by GTP cyclohydrolase IB: EGX58_03345.
2. Formamidopyrimidine nucleoside triphosphate => 2,5-Diaminopyrimidine nucleoside triphosphate. Formamidopyrimidine nucleoside triphosphate + H2O <=> 2,5-Diaminopyrimidine nucleoside triphosphate + Formate (R05046, EC 3.5.4.16). Catalysed by GTP cyclohydrolase IB: EGX58_03345.
3. 2,5-Diaminopyrimidine nucleoside triphosphate <=> 2,5-Diamino-6-(5'-triphosphoryl-3',4'-trihydroxy-2'-oxopentyl)-amino-4-oxopyrimidine (R05048, EC 3.5.4.16). Catalysed by GTP cyclohydrolase IB: EGX58_03345.
4. 2,5-Diamino-6-(5'-triphosphoryl-3',4'-trihydroxy-2'-oxopentyl)-amino-4-oxopyrimidine => 7,8-Dihydroneopterin 3'-triphosphate. 7,8-Dihydroneopterin 3'-triphosphate + H2O <=> 2,5-Diamino-6-(5'-triphosphoryl-3',4'-trihydroxy-2'-oxopentyl)-amino-4-oxopyrimidine (R04639, EC 3.5.4.16). Catalysed by GTP cyclohydrolase IB: EGX58_03345.
5. 7,8-Dihydroneopterin 3'-triphosphate => Dihydroneopterin phosphate. Reaction R04638. No gene is listed for this step.
6. Dihydroneopterin phosphate => 7,8-Dihydroneopterin. Reaction R04621. No gene is listed for this step.
Alternative to steps 5-6: 7,8-Dihydroneopterin 3'-triphosphate => 7,8-Dihydroneopterin. 7,8-Dihydroneopterin 3'-triphosphate + 3 H2O <=> 7,8-Dihydroneopterin + 3 Orthophosphate (R04620, EC 3.1.3.1). Catalysed by alkaline phosphatase: EGX58_05740.
7. 7,8-Dihydroneopterin => 6-(Hydroxymethyl)-7,8-dihydropterin. 7,8-Dihydroneopterin <=> Glycolaldehyde + 6-(Hydroxymethyl)-7,8-dihydropterin (R03504, EC 4.1.2.25). Catalysed by 7,8-dihydroneopterin aldolase/epimerase/oxygenase: folB (EGX58_03790).
8. 6-(Hydroxymethyl)-7,8-dihydropterin => 6-Hydroxymethyl-7,8-dihydropterin diphosphate. ATP + 6-(Hydroxymethyl)-7,8-dihydropterin <=> AMP + 6-Hydroxymethyl-7,8-dihydropterin diphosphate (R03503, EC 2.7.6.3). Catalysed by 2-amino-4-hydroxy-6-hydroxymethyldihydropteridine diphosphokinase: folK (EGX58_03785).
9. From the product of step 7: 6-(Hydroxymethyl)-7,8-dihydropterin => Dihydropteroate. 6-(Hydroxymethyl)-7,8-dihydropterin + 4-Aminobenzoate <=> Dihydropteroate + H2O (R03066, EC 2.5.1.15). Catalysed by dihydropteroate synthase: folP (EGX58_03795).
10. From the product of step 8: 6-Hydroxymethyl-7,8-dihydropterin diphosphate => Dihydropteroate. 6-Hydroxymethyl-7,8-dihydropterin diphosphate + 4-Aminobenzoate <=> Diphosphate + Dihydropteroate (R03067, EC 2.5.1.15). Catalysed by dihydropteroate synthase: folP.
11. Dihydropteroate => Dihydrofolate. ATP + Dihydropteroate + L-Glutamate <=> ADP + Orthophosphate + Dihydrofolate (R02237, EC 6.3.2.12, 6.3.2.17). Catalysed by dihydrofolate synthase / folylpolyglutamate synthase: EGX58_09750.
12. Dihydrofolate <=> Tetrahydrofolate. Tetrahydrofolate + NAD+ <=> Dihydrofolate + NADH + H+ (R00936, EC 1.5.1.3). Catalysed by dihydrofolate reductase: EGX58_10770. Alternatively: Tetrahydrofolate + NADP+ <=> Dihydrofolate + NADPH + H+ (R00939, EC 1.5.1.3). Catalysed by dihydrofolate reductase: EGX58_10770.

## Reaction sequence 2
1. GTP => Formamidopyrimidine nucleoside triphosphate. Reaction R00428 (EGX58_03345), as in step 1 of reaction sequence 1.
2. Formamidopyrimidine nucleoside triphosphate => 2,5-Diaminopyrimidine nucleoside triphosphate. Reaction R05046 (EGX58_03345), as in step 2 of reaction sequence 1.
3. 2,5-Diaminopyrimidine nucleoside triphosphate => 2,5-Diamino-6-(5'-triphosphoryl-3',4'-trihydroxy-2'-oxopentyl)-amino-4-oxopyrimidine. Reaction R05048 (EGX58_03345), as in step 3 of reaction sequence 1.
4. 2,5-Diamino-6-(5'-triphosphoryl-3',4'-trihydroxy-2'-oxopentyl)-amino-4-oxopyrimidine => 7,8-Dihydroneopterin 3'-triphosphate. Reaction R04639 (EGX58_03345), as in step 4 of reaction sequence 1.
5. 7,8-Dihydroneopterin 3'-triphosphate => 6-Carboxy-5,6,7,8-tetrahydropterin. 7,8-Dihydroneopterin 3'-triphosphate + H2O <=> 6-Carboxy-5,6,7,8-tetrahydropterin + Acetaldehyde + Triphosphate (R09959, EC 4.1.2.50). Catalysed by 6-pyruvoyltetrahydropterin/6-carboxytetrahydropterin synthase: queD (EGX58_02735).
6. 6-Carboxy-5,6,7,8-tetrahydropterin => 7-Carboxy-7-carbaguanine. 6-Carboxy-5,6,7,8-tetrahydropterin <=> 7-Carboxy-7-carbaguanine + Ammonia (R10002, EC 4.3.99.3). Catalysed by 7-carboxy-7-deazaguanine synthase: queE (EGX58_02740).
7. 7-Carboxy-7-carbaguanine => 7-Cyano-7-carbaguanine. 2 ATP + Ammonia + 7-Carboxy-7-carbaguanine <=> 2 AMP + 2 Diphosphate + 7-Cyano-7-carbaguanine (R09978, EC 6.3.4.20). Catalysed by 7-cyano-7-deazaguanine synthase: queC (EGX58_02730).
8. 7-Cyano-7-carbaguanine => 7-Aminomethyl-7-carbaguanine. 7-Aminomethyl-7-carbaguanine + 2 NADP+ <=> 7-Cyano-7-carbaguanine + 2 NADPH + 2 H+ (R07605, EC 1.7.1.13). Catalysed by 7-cyano-7-deazaguanine reductase: queF (EGX58_02645).

## Reaction sequence 3
1. GTP => (8S)-3',8-Cyclo-7,8-dihydroguanosine 5'-triphosphate. GTP + S-Adenosyl-L-methionine + Reduced acceptor <=> (8S)-3',8-Cyclo-7,8-dihydroguanosine 5'-triphosphate + 5'-Deoxyadenosine + L-Methionine + Acceptor (R09394, EC 4.1.99.22). Catalysed by GTP 3',8-cyclase: moaA (EGX58_07405).
2. (8S)-3',8-Cyclo-7,8-dihydroguanosine 5'-triphosphate => Precursor Z. (8S)-3',8-Cyclo-7,8-dihydroguanosine 5'-triphosphate + H2O <=> Precursor Z + Diphosphate (R11372, EC 4.6.1.17). Catalysed by cyclic pyranopterin monophosphate synthase: moaC (EGX58_07375).
3. Precursor Z => Molybdopterin. Precursor Z + 2 Thiocarboxy-[sulfur-carrier protein] <=> Molybdopterin + 2 Sulfur-carrier protein (R09395, EC 2.8.1.12). Catalysed by molybdopterin synthase catalytic subunit: EGX58_07390.
4. Molybdopterin => Adenylated molybdopterin. ATP + Molybdopterin <=> Diphosphate + Adenylated molybdopterin (R09726, EC 2.7.7.75). Catalysed by molybdopterin adenylyltransferase: EGX58_07370.
5. Adenylated molybdopterin => Molybdoenzyme molybdenum cofactor. Adenylated molybdopterin + Molybdate <=> Molybdoenzyme molybdenum cofactor + AMP + H2O (R09735, EC 2.10.1.1). Catalysed by molybdopterin molybdotransferase: EGX58_07380.

## Further reactions
GTP => 2,5-Diamino-6-(5-phospho-D-ribosylamino)pyrimidin-4(3H)-one. GTP + 4 H2O <=> Formate + 2,5-Diamino-6-(5-phospho-D-ribosylamino)pyrimidin-4(3H)-one + 2 Orthophosphate (R00425, EC 3.5.4.25). Catalysed by 3,4-dihydroxy 2-butanone 4-phosphate synthase / GTP cyclohydrolase II: EGX58_09270.
7,8-Dihydroneopterin 3'-triphosphate => 6-Pyruvoyltetrahydropterin. 7,8-Dihydroneopterin 3'-triphosphate <=> 6-Pyruvoyltetrahydropterin + Triphosphate (R04286, EC 4.2.3.12). Catalysed by 6-pyruvoyltetrahydropterin/6-carboxytetrahydropterin synthase: queD.
7,8-Dihydroneopterin => 7,8-Dihydroxanthopterin. 7,8-Dihydroneopterin + Oxygen <=> 7,8-Dihydroxanthopterin + Formate + Glycolaldehyde (R11037, EC 1.13.11.81). Catalysed by 7,8-dihydroneopterin aldolase/epimerase/oxygenase: folB.
7,8-Dihydroneopterin <=> 7,8-Dihydromonapterin (R11073, EC 5.1.99.8). Catalysed by 7,8-dihydroneopterin aldolase/epimerase/oxygenase: folB.
Dihydrofolate <=> Folate. Dihydrofolate + NAD+ <=> Folate + NADH + H+ (R02235, EC 1.5.1.3). Catalysed by dihydrofolate reductase: EGX58_10770.
Folate => Tetrahydrofolate. Tetrahydrofolate + 2 NAD+ <=> Folate + 2 NADH + 2 H+ (R00937, EC 1.5.1.3). Catalysed by dihydrofolate reductase: EGX58_10770.
Tetrahydrofolate <=> THF-L-glutamate. ATP + Tetrahydrofolate + L-Glutamate <=> ADP + Orthophosphate + THF-L-glutamate (R00942, EC 6.3.2.17). Catalysed by dihydrofolate synthase / folylpolyglutamate synthase: EGX58_09750.
Folate => Tetrahydrofolate. Tetrahydrofolate + 2 NADP+ <=> Folate + 2 NADPH + 2 H+ (R00940, EC 1.5.1.3). Catalysed by dihydrofolate reductase: EGX58_10770.
Dihydrofolate <=> Folate. Dihydrofolate + NADP+ <=> Folate + NADPH + H+ (R02236, EC 1.5.1.3). Catalysed by dihydrofolate reductase: EGX58_10770.
7,8-Dihydrobiopterin => Tetrahydrobiopterin. Tetrahydrobiopterin + NADP+ <=> 7,8-Dihydrobiopterin + NADPH + H+ (R11765, EC 1.5.1.3). Catalysed by dihydrofolate reductase: EGX58_10770.
Molybdoenzyme molybdenum cofactor => Guanylyl molybdenum cofactor. Molybdoenzyme molybdenum cofactor + GTP <=> Guanylyl molybdenum cofactor + Diphosphate (R11581, EC 2.7.7.77). Catalysed by molybdenum cofactor guanylyltransferase: mobA (EGX58_07400).
Chorismate => 4-Amino-4-deoxychorismate. Chorismate + L-Glutamine <=> 4-Amino-4-deoxychorismate + L-Glutamate (R01716, EC 2.6.1.85). Catalysed by para-aminobenzoate synthetase component II: EGX58_02725; para-aminobenzoate synthetase component I: EGX58_02720.
4-Amino-4-deoxychorismate => 4-Aminobenzoate. 4-Amino-4-deoxychorismate <=> 4-Aminobenzoate + Pyruvate (R05553, EC 4.1.3.38). Catalysed by 4-amino-4-deoxychorismate lyase: EGX58_02715.
THF-polyglutamate <=> THF-polyglutamate. ATP + THF-polyglutamate(n) + L-Glutamate <=> ADP + Orthophosphate + THF-polyglutamate(n+1) (R04241, EC 6.3.2.17). Catalysed by dihydrofolate synthase / folylpolyglutamate synthase: EGX58_09750.

The pathway described above: Folate biosynthesis - Staphylococcus hominis
KEGG pathway shom00790
Class: Metabolism > Metabolism of cofactors and vitamins

## Modules complete in this genome
Tetrahydrofolate biosynthesis, GTP => THF (M00126)
Molybdenum cofactor biosynthesis, GTP => molybdenum cofactor (M00880)
PreQ1 biosynthesis, GTP => 7-Aminomethyl-7-deazaguanine (M00988)
